Carbon fixation in photosynthetic organisms - Vitreoscilla filiformis
KEGG pathway vff00710
Organism: Vitreoscilla filiformis (Prokaryotes > Bacteria > Betaproteobacteria > Vitreoscilla)
Genes are placed on KEGG's reference pathway by orthology. The organism may not use every step.
Class: Metabolism > Energy metabolism

Reductive pentose phosphate cycle (Calvin cycle) (module M00165, complete in this genome)
1. CO2 + D-Ribulose 1,5-bisphosphate => 3-Phospho-D-glycerate. D-Ribulose 1,5-bisphosphate + CO2 + H2O <=> 2 3-Phospho-D-glycerate (R00024, EC 4.1.1.39). Catalysed by ribulose-bisphosphate carboxylase large chain: VITFI_CDS1042; ribulose-bisphosphate carboxylase small chain: VITFI_CDS1043.
2. 3-Phospho-D-glycerate => 3-Phospho-D-glyceroyl phosphate. ATP + 3-Phospho-D-glycerate <=> ADP + 3-Phospho-D-glyceroyl phosphate (R01512, EC 2.7.2.3). Catalysed by phosphoglycerate kinase: VITFI_CDS1282.
3. 3-Phospho-D-glyceroyl phosphate => D-Glyceraldehyde 3-phosphate. D-Glyceraldehyde 3-phosphate + Orthophosphate + NAD+ <=> 3-Phospho-D-glyceroyl phosphate + NADH + H+ (R01061, EC 1.2.1.12). Catalysed by glyceraldehyde 3-phosphate dehydrogenase (phosphorylating): VITFI_CDS0328.
4. D-Glyceraldehyde 3-phosphate <=> Glycerone phosphate (R01015, EC 5.3.1.1). Catalysed by triosephosphate isomerase (TIM): VITFI_CDS1949.
5. D-Glyceraldehyde 3-phosphate + Glycerone phosphate => D-Fructose 1,6-bisphosphate. D-Fructose 1,6-bisphosphate <=> Glycerone phosphate + D-Glyceraldehyde 3-phosphate (R01068, EC 4.1.2.13). Catalysed by fructose-bisphosphate aldolase, class II: VITFI_CDS0601, VITFI_CDS1285.
6. D-Fructose 1,6-bisphosphate => D-Fructose 6-phosphate. D-Fructose 1,6-bisphosphate + H2O <=> D-Fructose 6-phosphate + Orthophosphate (R00762, EC 3.1.3.11). Catalysed by fructose-1,6-bisphosphatase I / sedoheptulose-1,7-bisphosphatase: VITFI_CDS0605; fructose-1,6-bisphosphatase I: VITFI_CDS2647.
7. D-Fructose 6-phosphate + D-Glyceraldehyde 3-phosphate <=> D-Erythrose 4-phosphate + D-Xylulose 5-phosphate (R01067, EC 2.2.1.1). Catalysed by transketolase: VITFI_CDS0329, VITFI_CDS0603.
8. D-Erythrose 4-phosphate + Glycerone phosphate => Sedoheptulose 1,7-bisphosphate. Sedoheptulose 1,7-bisphosphate <=> Glycerone phosphate + D-Erythrose 4-phosphate (R01829, EC 4.1.2.13). Catalysed by fructose-bisphosphate aldolase, class II: VITFI_CDS0601, VITFI_CDS1285.
9. From the product of step 7: D-Erythrose 4-phosphate + D-Fructose 6-phosphate => Sedoheptulose 7-phosphate + D-Glyceraldehyde 3-phosphate. Sedoheptulose 7-phosphate + D-Glyceraldehyde 3-phosphate <=> D-Erythrose 4-phosphate + D-Fructose 6-phosphate (R08575, EC 2.2.1.2). Catalysed by transaldolase: VITFI_CDS0271.
10. From the product of step 8: Sedoheptulose 1,7-bisphosphate => Sedoheptulose 7-phosphate. Sedoheptulose 1,7-bisphosphate + H2O <=> Sedoheptulose 7-phosphate + Orthophosphate (R01845, EC 3.1.3.11, 3.1.3.37). Catalysed by fructose-1,6-bisphosphatase I / sedoheptulose-1,7-bisphosphatase: VITFI_CDS0605.
11. Sedoheptulose 7-phosphate + D-Glyceraldehyde 3-phosphate <=> D-Ribose 5-phosphate + D-Xylulose 5-phosphate (R01641, EC 2.2.1.1). Catalysed by transketolase: VITFI_CDS0329, VITFI_CDS0603.
12. D-Ribose 5-phosphate <=> D-Ribulose 5-phosphate (R01056, EC 5.3.1.6). Catalysed by ribose 5-phosphate isomerase A: VITFI_CDS2381.
13. From the product of step 11: D-Xylulose 5-phosphate => D-Ribulose 5-phosphate. D-Ribulose 5-phosphate <=> D-Xylulose 5-phosphate (R01529, EC 5.1.3.1). Catalysed by ribulose-phosphate 3-epimerase: VITFI_CDS0775.
14. D-Ribulose 5-phosphate => D-Ribulose 1,5-bisphosphate. ATP + D-Ribulose 5-phosphate <=> ADP + D-Ribulose 1,5-bisphosphate (R01523, EC 2.7.1.19). Catalysed by phosphoribulokinase: VITFI_CDS0604.

CAM (Crassulacean acid metabolism), dark (module M00168, complete in this genome)
1. Phosphoenolpyruvate + CO2 => Oxaloacetate. Orthophosphate + Oxaloacetate <=> H2O + Phosphoenolpyruvate + CO2 (R00345, EC 4.1.1.31). Catalysed by phosphoenolpyruvate carboxylase: VITFI_CDS3124.
2. Oxaloacetate => (S)-Malate. (S)-Malate + NAD+ <=> Oxaloacetate + NADH + H+ (R00342, EC 1.1.1.37). Catalysed by malate dehydrogenase: VITFI_CDS2968.

Further reactions
(S)-Malate <=> Pyruvate + CO2. (S)-Malate + NADP+ <=> Pyruvate + CO2 + NADPH + H+ (R00216, EC 1.1.1.40). Catalysed by malate dehydrogenase (oxaloacetate-decarboxylating)(NADP+): VITFI_CDS1283, VITFI_CDS1447.

Modules complete in this genome
CAM (Crassulacean acid metabolism), dark (M00168)
Reductive pentose phosphate cycle (Calvin cycle) (M00165)
